# Ubiquinone Biosynthesis (SMP0122677)

Organism: Arabidopsis thaliana
Category: Metabolite Pathway / Metabolic

## Summary
Ubiquinone’s distinctive structure is defined by a polyisoprenoid side chain connected to a benzoquinone ring. It serves multiple roles in plants, functioning as an electron transporter in inner mitochondrial membranes, as well as acting as an antioxidant to protect against free radicals. The biosynthesis of ubiquinone is connected to the biosynthesis of tyrosine, tryptophan, and phenylalanine through the shared compounds L-tyrosine and chorismate. Its biosynthesis also takes place in many organelles, with key steps occurring in the mitochondria, chloroplasts, and peroxisomes of plant cells. The compound L-tyrosine begins in the cytoplasm and is converted to homogentisic acid before it can enter the chloroplast through the transporter homogentisate prenyltransferase. Once in the chloroplast, homogentisic acid can follow one of three different sets of reactions, ultimately forming five different compounds, plastoquinol-9, α-tocopherol, β-tocopherol, α-tocotrienol and β-tocotrienol. Pyrophosphate compounds from reactions early in all three sets are provided as products from terpenoid backbone biosynthesis. Meanwhile, chorismate, which also begins in the cytoplasm, can follow two distinct pathways. The first involves its transfer into the mitochondrion, where it undergoes a series of reactions until it forms ubiquinone. This ubiquinone can be used for oxidative phosphorylation within the mitochondrion. The second pathway chorismate follows brings it into the chloroplast, where multiple PHYLLO enzymes catalyze a series of reactions to form 2-succinyl benzoate. With the addition of coenzyme A, 2-succinyl benzoyl-CoA can be moved out of the chloroplast and into the peroxisome. Through a pair of reactions, this compound is ultimately hydrolyzed to form 1,4-dihydroxy-2-naphthoate, which is transported back into the chloroplast to form phylloquinol. Phylloquinone can also react with a hydrogen ion to form phylloquinol in the cell membrane.

## Reactions among these elements
1. 1,4-dihydroxy-2-naphthoyl-CoA + Water => Coenzyme A + Hydrogen Ion + 1,4-dihydroxy-2-naphthoate; catalysed by 1,4-dihydroxy-2-naphthoyl-CoA thioesterase
2. 2-methyl-6-solanesyl-1,4-benzoquinol + S-Adenosylmethionine => S-Adenosylhomocysteine + Hydrogen Ion + plastoquinol-9; catalysed by 2-methyl-6-phytyl-1,4-hydroquinone methyltransferase (APG1)
3. L-Tyrosine + Oxoglutaric acid <=> 4-Hydroxyphenylpyruvic acid + L-Glutamic acid; catalysed by Tyrosine aminotransferase, tyrosine aminotransferase, L-Tyrosine aminotransferase (AT5G36160)
4. 4-Hydroxyphenylpyruvic acid + Oxygen => Homogentisic acid + Carbon dioxide; catalysed by 4-hydroxyphenylpyruvate dioxygenase (PDS1), 4-hydroxyphenylpyruvic acid dioxygenase (PDS1)
5. Demethylphylloquinone + NADPH + Hydrogen Ion => demethylphylloquinol + NADP; catalysed by demethylphylloquinone dehydrogenase (NDC1)
6. demethylphylloquinol + S-Adenosylmethionine => Phylloquinol + S-Adenosylhomocysteine + Hydrogen Ion; catalysed by demethylphylloquinol methyltransferase (MENG)
7. Chorismate => isochorismate; catalysed by Isochorismate synthase

## Proteins
4-hydroxyphenylpyruvate dioxygenase (PDS1, P93836); homogentisate solanesyltransferase (HST, Q1ACB3); 2-methyl-6-phytyl-1,4-hydroquinone methyltransferase (APG1, Q9LY74); Tyrosine aminotransferase (AT5G36160, Q9LVY1); 2-carboxy-1,4-naphthoquinone phytyltransferase (ABC4, Q0WUA3); demethylphylloquinone dehydrogenase (NDC1, Q8GXR9); demethylphylloquinol methyltransferase (MENG, Q3ED65); Transporter; ABC transporter; Isochorismate synthase; 1,4-dihydroxy-2-naphthoyl-CoA thioesterase; 4-hydroxybenzoate polyprenyltransferase, mitochondrial; Ubiquinone biosynthesis O-methyltransferase, mitochondrial; Ubiquinone biosynthesis monooxygenase COQ6, mitochondrial; 2-methoxy-6-polyprenyl-1,4-benzoquinol methylase, mitochondrial

## Genes in the diagram
FQR1, HPT1, VTE1, PHYLLO, COQ3

## Compounds and other labels in the diagram
(1R,6R)-6-hydroxy-2-succinylcyclohexa-2,4-diene-1-carboxylate; 1,4-dihydroxy-2-naphthoate; 1,4-dihydroxy-2-naphthoyl-CoA; 2-carboxy-1,4-naphthoquinone; 2-Methyl-6-phytylhydroquinone; 2-methyl-6-solanesyl-1,4-benzoquinol; 2-succinyl-5-enolpyruvyl-6-hydroxy-3-cyclohexene-1-carboxylate; 2-succinylbenzoate; 2-Succinylbenzoyl-CoA; 4-Hydroxybenzoic acid; 4-Hydroxyphenylpyruvic acid; ABC Transporter; Adenosine monophosphate; Adenosine triphosphate; Carbon dioxide; Chorismate; Coenzyme A; d-Tocotrienol; demethylphylloquinol; Demethylphylloquinone; diphosphate; Diphosphoric acid; FAD; Geranylgeranyl-PP; Homogentisic acid; Hydrogen carbonate; Hydrogen Ion; Hydroquinone; isochorismate; L-Glutamic acid; L-Tyrosine; Magnesium; NAD; NADH; NADP; NADPH; Oxoglutaric acid; Oxygen; Phylloquinol; Phytyl pyrophosphate; plastoquinol-9; Protein; Pyridoxal 5'-phosphate; Pyruvic acid; S-Adenosylhomocysteine; S-Adenosylmethionine; Solanesyl pyrophosphate; ubiquinone; Water; α-Tocopherol; α-Tocotrienol; β-tocopherol; γ-Tocopherol; γ-Tocotrienol; δ-Tocopherol

## References
PMID 28018418, PMID 10198110, PMID 15301540, PMID 15084729, PMID 16408209, PMID 17569077, PMID 10907853, PMID 12787252, PMID 11130713, PMID 27862469, PMID 10718197